Coenzyme metabolism > tetrahydrofolate metabolism > pterin biosynthesis > Nudix-type hydrolase
Micromonas commoda, MapMan bin assignment (PLAZA 5.0)

Identifier: 7.5.2.2
Parent bin: Coenzyme metabolism > tetrahydrofolate metabolism > pterin biosynthesis

Genes assigned to this bin (1):
- MCO10G139
